Organism: Pan troglodytes

Ligands in cell-cell communication lists:
EPHA4: listed by ConnectomeDB2025; inferred from the human pair; PMID 22568954
EPHB1: listed by ConnectomeDB2025; inferred from the human pair; PMID 22568954
EPHB2: listed by ConnectomeDB2025; inferred from the human pair; PMID 20410461, 22568954
EPHB3: listed by ConnectomeDB2025; inferred from the human pair; PMID 22568954, 38426726
EPHB4: listed by ConnectomeDB2025; inferred from the human pair; PMID 22568954
EPHB6 (Ephrin type-B receptor 6): listed by ConnectomeDB2025; inferred from the human pair; PMID 22568954
RELN: listed by ConnectomeDB2025; inferred from the human pair; PMID 21460838

Receptor: EFNB3